# Alanine, aspartate and glutamate metabolism - Helicobacter gastrofelis
KEGG pathway hga00250
Organism: Helicobacter gastrofelis (Prokaryotes > Bacteria > Campylobacterota > Helicobacter)
The steps and any description are KEGG's general ones. This genome's genes are matched to them by orthology.
Only part of this genome's gene assignments is listed here.
Class: Metabolism > Amino acid metabolism

[GABA (gamma-Aminobutyrate) shunt (module M00027, complete in this genome)]
Step 1: L-Glutamate => 4-Aminobutanoate. L-Glutamate <=> 4-Aminobutanoate + CO2 (R00261, EC 4.1.1.15). Catalysed by glutamate decarboxylase: gadB (NHP190012_15350).
Step 2: 4-Aminobutanoate <=> Succinate semialdehyde. 4-Aminobutanoate + 2-Oxoglutarate <=> Succinate semialdehyde + L-Glutamate (R01648, EC 2.6.1.19). Catalysed by 4-aminobutyrate aminotransferase: puuE (NHP190012_03680).
Step 3: Succinate semialdehyde => Succinate. Succinate semialdehyde + NAD+ + H2O <=> Succinate + NADH + H+ (R00713, EC 1.2.1.16). Catalysed by succinate-semialdehyde dehydrogenase / glutarate-semialdehyde dehydrogenase: gabD (NHP190012_03670). Alternatively: Succinate semialdehyde + NADP+ + H2O <=> Succinate + NADPH + H+ (R00714, EC 1.2.1.16, 1.2.1.79). Catalysed by succinate-semialdehyde dehydrogenase / glutarate-semialdehyde dehydrogenase: gabD.

[Further reactions]
  L-Glutamate <=> Ammonia + 2-Oxoglutarate. L-Glutamate + NADP+ + H2O <=> 2-Oxoglutarate + Ammonia + NADPH + H+ (R00248, EC 1.4.1.4). Catalysed by glutamate dehydrogenase (NADP+): gdhA (NHP190012_12800).
  L-Glutamate => L-Glutamine. ATP + L-Glutamate + Ammonia <=> ADP + Orthophosphate + L-Glutamine (R00253, EC 6.3.1.2). Catalysed by glutamine synthetase: glnA (NHP190012_09720).
  L-Glutamine => Ammonia + L-Glutamate. L-Glutamine + H2O <=> L-Glutamate + Ammonia (R00256, EC 6.3.5.5). Catalysed by carbamoyl-phosphate synthase large subunit: carB (NHP190012_05640); carbamoyl-phosphate synthase small subunit: pyrAa (NHP190012_12290).
  L-Glutamine => Carbamoyl phosphate. 2 ATP + L-Glutamine + HCO3- + H2O <=> 2 ADP + Orthophosphate + L-Glutamate + Carbamoyl phosphate (R00575, EC 6.3.5.5). Catalysed by carbamoyl-phosphate synthase large subunit: carB; carbamoyl-phosphate synthase small subunit: pyrAa.
  L-Glutamine => 5-Phosphoribosylamine. 5-Phosphoribosylamine + Diphosphate + L-Glutamate <=> L-Glutamine + 5-Phospho-alpha-D-ribose 1-diphosphate + H2O (R01072, EC 2.4.2.14). Catalysed by amidophosphoribosyltransferase: purF (NHP190012_09480).
  (S)-1-Pyrroline-5-carboxylate <=> L-Glutamate. (S)-1-Pyrroline-5-carboxylate + NAD+ + 2 H2O <=> L-Glutamate + NADH + H+ (R00707, EC 1.2.1.88). Catalysed by RHH-type transcriptional regulator, proline utilization regulon repressor / proline dehydrogenase / delta 1-pyrroline-5-carboxylate dehydrogenase: putA (NHP190012_07410).
  (S)-1-Pyrroline-5-carboxylate <=> L-Glutamate. (S)-1-Pyrroline-5-carboxylate + NADP+ + 2 H2O <=> L-Glutamate + NADPH + H+ (R00708, EC 1.2.1.88). Catalysed by RHH-type transcriptional regulator, proline utilization regulon repressor / proline dehydrogenase / delta 1-pyrroline-5-carboxylate dehydrogenase: putA.
  Pyruvate => L-Alanine. L-Alanine + NAD+ + H2O <=> Pyruvate + Ammonia + NADH + H+ (R00396, EC 1.4.1.1). Catalysed by alanine dehydrogenase: ald (NHP190012_12680).
  L-Aspartate <=> Oxaloacetate. L-Aspartate + 2-Oxoglutarate <=> Oxaloacetate + L-Glutamate (R00355, EC 2.6.1.1). Catalysed by aspartate aminotransferase: aspB (NHP190012_06850).
  L-Asparagine => L-Aspartate. L-Asparagine + H2O <=> L-Aspartate + Ammonia (R00485, EC 3.5.1.1). Catalysed by L-asparaginase: NHP190012_12050.
  L-Aspartate => Fumarate. L-Aspartate <=> Fumarate + Ammonia (R00490, EC 4.3.1.1). Catalysed by aspartate ammonia-lyase: aspA (NHP190012_06820).
  N6-(1,2-Dicarboxyethyl)-AMP => Fumarate. N6-(1,2-Dicarboxyethyl)-AMP <=> Fumarate + AMP (R01083, EC 4.3.2.2). Catalysed by adenylosuccinate lyase: purB (NHP190012_07080).
  L-Aspartate => N-Carbamoyl-L-aspartate. Carbamoyl phosphate + L-Aspartate <=> Orthophosphate + N-Carbamoyl-L-aspartate (R01397, EC 2.1.3.2). Catalysed by aspartate carbamoyltransferase catalytic subunit: pyrB (NHP190012_06610).

[Modules complete in this genome]
  GABA (gamma-Aminobutyrate) shunt (M00027)
